Organism: Rhodococcus pyridinivorans. Proteins placed by automatic annotation (unreviewed entries).

Sub-pathway: 5-phospho-alpha-D-ribose 1-diphosphate from D-ribose 5-phosphate (route I)
Step 1 of 1: ribose-phosphate diphosphokinase (EC 2.7.6.1). Genes: prs (INP59_05505, A0A7M2XR79)
  D-ribose 5-phosphate + ATP = 5-phospho-alpha-D-ribose 1-diphosphate + AMP + H(+) [RHEA:15609]

Pathway: 5-phospho-alpha-D-ribose 1-diphosphate biosynthesis (metabolic intermediate biosynthesis) in Rhodococcus pyridinivorans.
